Organism: Zea mays
Source: MapMan bin assignment (PLAZA 5.0)

Component CHLD (1):
LOC103625782

Component CHLH (2):
LOC100383266, LOC100382191

Component CHLI (1):
LOC732841

Accessory component GUN4 (1):
- LOC100273248 (genomes uncoupled4-like protein)

MapMan bin: Coenzyme metabolism > chlorophyll metabolism > chlorophyll biosynthesis > magnesium-chelatase complex
Identifier: 7.13.1.1
Parent bin: Coenzyme metabolism > chlorophyll metabolism > chlorophyll biosynthesis
Child terms with annotated genes: Coenzyme metabolism > chlorophyll metabolism > chlorophyll biosynthesis > magnesium-chelatase complex > component CHLD (1); Coenzyme metabolism > chlorophyll metabolism > chlorophyll biosynthesis > magnesium-chelatase complex > component CHLH (2); Coenzyme metabolism > chlorophyll metabolism > chlorophyll biosynthesis > magnesium-chelatase complex > component CHLI (1); Coenzyme metabolism > chlorophyll metabolism > chlorophyll biosynthesis > magnesium-chelatase complex > accessory component GUN4 (1)
